One subsystem of AGORA2 Vibrio fluvialis PG41, a genome-scale metabolic model of Vibrio fluvialis PG41, version 2.01: 4 reactions and 4 genes.

1. GTP Cyclohydrolase I, EC 3.5.4.16
   GTP + Water => 7,8-dihydroneopterin 3-triphosphate(4-) + Formate + proton  (cytosol)
   Genes: g.210314.CDS.1653
   Rhea 17476; KEGG R00424; MetaNetX MNXR100453

2. Tetrahydrobiopterin-4A-Carbinolamine Dehydratase
   4a-hydroxytetrahydrobiopterin => 6,7-dihydrobiopterin + Water  (cytosol)
   Genes: g.210314.CDS.1841
   MetaNetX MNXR104802

3. 6, 7-Dihydropteridine Reductase, EC 1.5.1.34
   6,7-dihydrobiopterin + proton + Nicotinamide adenine dinucleotide - reduced => Nicotinamide adenine dinucleotide + 5,6,7,8-tetrahydrobiopterin  (cytosol)
   Genes: g.210314.CDS.1738 or g.210314.CDS.3427
   MetaNetX MNXR97436

4. NADPH:6, 7-Dihydropteridine Oxidoreductase Ec:1.5.1.34
   6,7-dihydrobiopterin + proton + Nicotinamide adenine dinucleotide phosphate - reduced => Nicotinamide adenine dinucleotide phosphate + 5,6,7,8-tetrahydrobiopterin  (cytosol)
   Genes: g.210314.CDS.3427 or g.210314.CDS.1738
   MetaNetX MNXR105334

Subsystem: Tetrahydrobiopterin metabolism